Organism: Rubritalea profundi. Proteins placed by automatic annotation (unreviewed entries).

Sub-pathway: L-seryl-tRNA(Sec) from L-serine and tRNA(Sec)
Step 1 of 1: serine--tRNA ligase (EC 6.1.1.11). Genes: serS (BSZ32_10745, A0A2S7U1P0)
  tRNA(Sec) + L-serine + ATP = L-seryl-tRNA(Sec) + AMP + diphosphate + H(+) [RHEA:42580]
  tRNA(Ser) + L-serine + ATP = L-seryl-tRNA(Ser) + AMP + diphosphate + H(+) [RHEA:12292]

Sub-pathway: selenocysteinyl-tRNA(Sec) from L-seryl-tRNA(Sec) (bacterial route)
Step 1 of 1: L-seryl-tRNA(Sec) selenium transferase (EC 2.9.1.1). Genes: selA (BSZ32_17350, A0A2S7U4Y5)
  L-seryl-tRNA(Sec) + selenophosphate + H(+) = L-selenocysteinyl-tRNA(Sec) + phosphate [RHEA:22728]

Pathway: selenocysteinyl-tRNA(Sec) biosynthesis (aminoacyl-trna biosynthesis) in Rubritalea profundi.
